Arginine biosynthesis in Candidatus Protochlamydia amoebophila UWE25

Genome GCF_000011565.2 (Chlamydiota); 2 of 12 orthologous groups present.

- ArgE, Acetylornithine deacetylase (COG0624; EC 3.5.1.16): PC_RS06205 (WP_011175838.1, 480 aa)
- CarB, Carbamoylphosphate synthase large subunit (COG0458; EC 6.3.5.5): PC_RS10640 (WP_181679095.1, 639 aa)
Not found in this genome: ArgA (COG1246), ArgJ (COG1364), ArgB (COG0548), ArgC (COG0002), ArgD (COG0160), ArgD (COG4992), CarA (COG0505), ArgF (COG0078), ArgG (COG0137), ArgH (COG0165)
